Organism: Raphanus raphanistrum
Source: PlantRegMap (part 1 of 2)
Method: promoter scan with the factor's binding motif, no further support

Genes with the motif in their promoter (4068):
RrC10005_p2, RrC10008_p1, RrC1000_p1, RrC1000_p2, RrC10038_p1, RrC1003_p7, RrC10046_p1, RrC1005_p2, RrC10062_p1, RrC10075_p1, RrC10079_p5, RrC1007_p4, RrC10087_p1, RrC10087_p2, RrC10089_p1, RrC10090_p1, RrC1009_p3, RrC100_p4, RrC10101_p1, RrC10108_p1, RrC10116_p1, RrC10120_p1, RrC1012_p3, RrC10133_p1, RrC10136_p1,
RrC10139_p1, RrC10142_p1, RrC1014_p2, RrC1014_p4, RrC1016_p4, RrC10170_p1, RrC10182_p2, RrC10185_p1, RrC10185_p2, RrC1018_p2, RrC10194_p2, RrC10196_p3, RrC1019_p2, RrC1019_p3, RrC101_p7, RrC1020_p4, RrC10211_p2, RrC10214_p2, RrC1021_p1, RrC10228_p1, RrC10240_p1, RrC10242_p1, RrC10244_p1, RrC10253_p1, RrC10253_p2,
RrC10257_p2, RrC1025_p2, RrC10265_p1, RrC1026_p3, RrC1026_p4, RrC10274_p1, RrC10285_p3, RrC10296_p1, RrC10298_p2, RrC102_p12, RrC102_p4, RrC102_p5, RrC10305_p1, RrC10307_p1, RrC1030_p1, RrC1030_p2, RrC10316_p1, RrC10326_p1, RrC10330_p1, RrC1033_p1, RrC10342_p1, RrC10345_p1, RrC10347_p1, RrC10350_p1, RrC10357_p1,
RrC10363_p1, RrC10367_p1, RrC10371_p1, RrC10371_p2, RrC1037_p5, RrC1038_p5, RrC10391_p2, RrC10393_p2, RrC1039_p3, RrC10401_p3, RrC10405_p1, RrC10405_p2, RrC1042_p2, RrC10438_p2, RrC10438_p3, RrC10455_p1, RrC10457_p1, RrC10460_p1, RrC1046_p5, RrC1046_p7, RrC10473_p2, RrC1047_p1, RrC10480_p2, RrC10485_p1, RrC1048_p3,
RrC10490_p1, RrC10494_p1, RrC1049_p1, RrC1049_p6, RrC10506_p1, RrC1050_p7, RrC1051_p4, RrC1051_p5, RrC10528_p1, RrC1053_p5, RrC10560_p1, RrC10585_p2, RrC10604_p1, RrC1060_p3, RrC1061_p3, RrC10624_p2, RrC10626_p1, RrC10630_p1, RrC10647_p2, RrC10649_p1, RrC10654_p1, RrC10654_p3, RrC10665_p1, RrC10666_p1, RrC10678_p1,
RrC10689_p1, RrC106_p10, RrC10700_p2, RrC10720_p1, RrC10727_p1, RrC10733_p1, RrC10739_p1, RrC1073_p2, RrC1074_p1, RrC10753_p1, RrC1075_p2, RrC10770_p1, RrC1077_p3, RrC10803_p1, RrC10809_p1, RrC10817_p1, RrC1082_p1, RrC10832_p1, RrC1083_p1, RrC1085_p4, RrC10864_p2, RrC1086_p2, RrC10872_p1, RrC1087_p2, RrC1087_p3,
RrC10882_p1, RrC10883_p2, RrC10888_p2, RrC1088_p5, RrC10890_p3, RrC10895_p1, RrC1089_p3, RrC1089_p8, RrC108_p1, RrC108_p6, RrC10925_p1, RrC10929_p2, RrC10929_p3, RrC1092_p2, RrC1092_p3, RrC10935_p1, RrC1093_p1, RrC1093_p2, RrC1093_p3, RrC1095_p3, RrC1095_p4, RrC10982_p1, RrC10993_p1, RrC10998_p3, RrC1099_p3,
RrC11005_p1, RrC1100_p3, RrC1100_p5, RrC11010_p1, RrC11011_p1, RrC1101_p2, RrC1103_p2, RrC11043_p2, RrC1105_p2, RrC11070_p1, RrC11084_p1, RrC11096_p1, RrC110_p11, RrC110_p3, RrC110_p4, RrC110_p8, RrC11100_p1, RrC11102_p3, RrC11108_p1, RrC1110_p7, RrC11112_p3, RrC11134_p1, RrC11136_p1, RrC11140_p1, RrC11141_p2,
RrC1115_p2, RrC1115_p5, RrC1117_p1, RrC11186_p1, RrC1119_p1, RrC111_p1, RrC111_p10, RrC111_p3, RrC11202_p2, RrC11213_p1, RrC11216_p1, RrC1121_p6, RrC1121_p7, RrC11220_p1, RrC11221_p3, RrC11245_p2, RrC11248_p1, RrC1124_p5, RrC11259_p2, RrC11268_p1, RrC1126_p5, RrC11277_p1, RrC11282_p1, RrC11282_p2, RrC11283_p1,
RrC11289_p1, RrC1128_p4, RrC11292_p3, RrC11296_p1, RrC11299_p1, RrC1130_p5, RrC11311_p1, RrC11311_p2, RrC11320_p1, RrC11325_p1, RrC1132_p2, RrC11332_p1, RrC1134_p1, RrC1135_p1, RrC11379_p1, RrC1137_p2, RrC1139_p1, RrC11412_p1, RrC11414_p1, RrC11415_p2, RrC11417_p1, RrC11422_p1, RrC11426_p1, RrC11446_p1, RrC1145_p2,
RrC1145_p3, RrC1147_p2, RrC1147_p3, RrC11482_p1, RrC11485_p2, RrC11488_p1, RrC11491_p1, RrC11494_p2, RrC1149_p3, RrC114_p3, RrC1150_p2, RrC11510_p1, RrC11528_p1, RrC1152_p3, RrC1152_p5, RrC11530_p1, RrC11530_p2, RrC11533_p1, RrC11536_p1, RrC1153_p6, RrC11541_p2, RrC11550_p1, RrC11552_p2, RrC1155_p2, RrC1156_p6,
RrC11574_p3, RrC11578_p1, RrC11580_p2, RrC11587_p2, RrC1159_p3, RrC11618_p1, RrC1162_p3, RrC1163_p5, RrC11649_p1, RrC11656_p1, RrC1165_p6, RrC1167_p1, RrC1168_p1, RrC116_p4, RrC116_p5, RrC116_p6, RrC116_p9, RrC11700_p2, RrC11708_p1, RrC11708_p2, RrC11712_p1, RrC11713_p1, RrC1172_p2, RrC1172_p4, RrC1172_p5,
RrC1173_p2, RrC11741_p2, RrC11743_p1, RrC1176_p3, RrC1177_p1, RrC11784_p1, RrC11789_p1, RrC11794_p1, RrC11795_p1, RrC11799_p1, RrC1179_p2, RrC1179_p5, RrC117_p1, RrC117_p10, RrC117_p3, RrC11800_p1, RrC1181_p4, RrC11821_p2, RrC11827_p3, RrC11827_p4, RrC1182_p1, RrC1182_p2, RrC11835_p1, RrC1183_p3, RrC1183_p5,
RrC1184_p3, RrC1184_p4, RrC11852_p1, RrC11854_p1, RrC11855_p1, RrC11865_p1, RrC11868_p1, RrC1186_p2, RrC11872_p2, RrC11885_p2, RrC1188_p1, RrC11895_p1, RrC1189_p1, RrC11909_p2, RrC1190_p2, RrC11914_p1, RrC1192_p4, RrC11937_p2, RrC11938_p1, RrC11958_p1, RrC11958_p2, RrC1195_p1, RrC1196_p4, RrC11971_p1, RrC11971_p2,
RrC11980_p1, RrC11987_p1, RrC1198_p2, RrC1198_p5, RrC1198_p6, RrC11_p12, RrC11_p13, RrC11_p2, RrC11_p9, RrC12015_p2, RrC1201_p1, RrC12036_p1, RrC1203_p3, RrC1206_p2, RrC1206_p3, RrC12102_p1, RrC12106_p1, RrC12112_p1, RrC1212_p5, RrC12135_p3, RrC12146_p1, RrC1214_p1, RrC1214_p2, RrC12165_p1, RrC1217_p5,
RrC12181_p1, RrC12189_p1, RrC121_p1, RrC121_p3, RrC121_p4, RrC12214_p1, RrC12216_p1, RrC12223_p1, RrC12224_p1, RrC12225_p1, RrC1224_p1, RrC12283_p3, RrC12290_p1, RrC12333_p2, RrC1233_p7, RrC1234_p1, RrC1234_p2, RrC1235_p4, RrC12367_p1, RrC12369_p1, RrC12379_p1, RrC1237_p1, RrC12390_p1, RrC12395_p1, RrC12396_p2,
RrC1239_p1, RrC123_p1, RrC12401_p1, RrC12402_p1, RrC12402_p2, RrC12404_p1, RrC1240_p3, RrC12419_p2, RrC1241_p2, RrC1241_p3, RrC12434_p1, RrC12439_p1, RrC1243_p2, RrC1243_p3, RrC1244_p3, RrC12451_p1, RrC12452_p2, RrC1245_p1, RrC12460_p1, RrC12480_p1, RrC12488_p1, RrC124_p1, RrC124_p11, RrC12505_p1, RrC12506_p1,
RrC12506_p2, RrC1250_p1, RrC12510_p3, RrC12511_p2, RrC12512_p1, RrC12512_p2, RrC12517_p1, RrC1252_p2, RrC12540_p1, RrC12540_p2, RrC12549_p2, RrC12555_p1, RrC12555_p2, RrC1257_p6, RrC12595_p1, RrC1259_p5, RrC125_p8, RrC1260_p1, RrC12614_p1, RrC1263_p4, RrC12650_p2, RrC12661_p1, RrC12661_p2, RrC12665_p1, RrC12687_p1,
RrC1268_p4, RrC1269_p3, RrC126_p5, RrC126_p7, RrC1270_p2, RrC1271_p2, RrC1271_p4, RrC12742_p1, RrC12745_p1, RrC12761_p3, RrC1277_p2, RrC12783_p1, RrC12789_p2, RrC127_p3, RrC12803_p2, RrC12819_p1, RrC1281_p5, RrC1282_p6, RrC12835_p1, RrC1284_p7, RrC12857_p1, RrC1285_p1, RrC1287_p2, RrC12884_p1, RrC12888_p2,
RrC128_p1, RrC128_p2, RrC128_p5, RrC12902_p1, RrC12904_p1, RrC1290_p5, RrC1292_p2, RrC12960_p1, RrC1296_p1, RrC129_p3, RrC1300_p1, RrC13010_p1, RrC13027_p1, RrC1302_p3, RrC1302_p6, RrC13045_p1, RrC13052_p1, RrC13062_p1, RrC13064_p1, RrC13064_p2, RrC13065_p1, RrC13074_p2, RrC1307_p7, RrC13086_p1, RrC13086_p2,
RrC1308_p4, RrC1308_p5, RrC1309_p4, RrC13100_p1, RrC1310_p5, RrC1310_p6, RrC13111_p1, RrC13118_p1, RrC1311_p3, RrC13121_p1, RrC13126_p1, RrC1313_p4, RrC13147_p2, RrC13153_p1, RrC13155_p1, RrC13165_p2, RrC13169_p1, RrC1317_p4, RrC131_p7, RrC131_p8, RrC13205_p1, RrC13208_p2, RrC1321_p3, RrC13239_p1, RrC1323_p1,
RrC13242_p1, RrC13261_p3, RrC13267_p1, RrC1326_p2, RrC13274_p2, RrC1328_p1, RrC1328_p6, RrC132_p1, RrC13308_p1, RrC13312_p1, RrC13325_p2, RrC13331_p1, RrC1333_p5, RrC13341_p1, RrC1334_p9, RrC13350_p1, RrC1336_p2, RrC13376_p1, RrC1337_p1, RrC1337_p5, RrC13382_p1, RrC13419_p1, RrC1341_p3, RrC1342_p3, RrC1344_p4,
RrC1345_p2, RrC13466_p3, RrC1346_p1, RrC1346_p3, RrC13472_p2, RrC1347_p1, RrC13484_p1, RrC13510_p1, RrC13513_p2, RrC1351_p6, RrC1352_p2, RrC13538_p1, RrC13554_p1, RrC1356_p2, RrC13595_p1, RrC135_p1, RrC13606_p1, RrC13609_p2, RrC1360_p2, RrC13619_p1, RrC1361_p2, RrC1362_p5, RrC13641_p1, RrC1364_p5, RrC13650_p1,
RrC13658_p1, RrC13663_p1, RrC13664_p1, RrC1366_p3, RrC1366_p4, RrC13671_p1, RrC13677_p2, RrC13679_p1, RrC13688_p2, RrC1369_p2, RrC136_p2, RrC1370_p3, RrC1371_p3, RrC13721_p1, RrC13725_p1, RrC1372_p2, RrC1372_p3, RrC13735_p2, RrC13758_p1, RrC1375_p3, RrC13761_p1, RrC13766_p2, RrC1376_p1, RrC1376_p2, RrC1377_p6,
RrC137_p4, RrC137_p9, RrC13806_p1, RrC13818_p2, RrC13820_p1, RrC13825_p2, RrC13851_p1, RrC13862_p2, RrC13873_p1, RrC1388_p3, RrC13891_p1, RrC1389_p3, RrC138_p2, RrC138_p4, RrC138_p7, RrC138_p8, RrC13900_p1, RrC13909_p1, RrC1390_p2, RrC1390_p3, RrC1391_p2, RrC13928_p1, RrC1394_p2, RrC13965_p1, RrC13983_p1,
RrC13988_p2, RrC139_p4, RrC13_p10, RrC13_p11, RrC13_p6, RrC1401_p4, RrC1402_p4, RrC1403_p5, RrC14049_p1, RrC1406_p2, RrC14072_p1, RrC1407_p4, RrC14088_p1, RrC14090_p1, RrC140_p5, RrC140_p6, RrC14117_p2, RrC14123_p2, RrC14127_p2, RrC1412_p2, RrC1412_p3, RrC14130_p1, RrC14140_p1, RrC14146_p2, RrC1414_p3,
RrC1415_p3, RrC14168_p2, RrC1416_p3, RrC1417_p3, RrC1417_p4, RrC14186_p3, RrC1418_p1, RrC14191_p2, RrC14195_p1, RrC141_p7, RrC14200_p1, RrC14207_p1, RrC14212_p2, RrC1421_p2, RrC1421_p3, RrC14233_p1, RrC1424_p1, RrC14257_p1, RrC14265_p1, RrC14269_p1, RrC14270_p1, RrC1427_p1, RrC1427_p3, RrC14287_p2, RrC14297_p2,
RrC142_p1, RrC142_p8, RrC14309_p1, RrC14317_p1, RrC1431_p3, RrC1431_p4, RrC14324_p2, RrC1432_p5, RrC14373_p1, RrC14388_p1, RrC1438_p4, RrC1439_p1, RrC143_p4, RrC143_p5, RrC1440_p1, RrC14433_p1, RrC14437_p2, RrC1443_p1, RrC1443_p6, RrC14441_p1, RrC1444_p2, RrC14454_p1, RrC14458_p1, RrC1445_p2, RrC14460_p1,
RrC1446_p3, RrC14488_p2, RrC1448_p1, RrC14495_p1, RrC144_p5, RrC14503_p1, RrC14514_p1, RrC14518_p1, RrC14523_p1, RrC14530_p1, RrC14534_p1, RrC1454_p1, RrC1454_p7, RrC14553_p1, RrC14588_p1, RrC1459_p3, RrC1461_p6, RrC14626_p1, RrC14648_p1, RrC14656_p1, RrC14656_p2, RrC14659_p1, RrC1467_p5, RrC1468_p1, RrC14690_p1,
RrC14703_p1, RrC14711_p1, RrC14716_p1, RrC14717_p1, RrC1472_p1, RrC1472_p4, RrC14731_p1, RrC14736_p1, RrC1473_p4, RrC14741_p2, RrC14746_p1, RrC1474_p1, RrC1476_p5, RrC14779_p2, RrC1477_p1, RrC1477_p6, RrC1478_p1, RrC1479_p1, RrC14814_p1, RrC14827_p1, RrC14827_p2, RrC14844_p1, RrC1485_p2, RrC14880_p1, RrC14893_p1,
RrC148_p3, RrC1490_p3, RrC1492_p1, RrC1492_p3, RrC1495_p3, RrC14960_p1, RrC14962_p1, RrC14962_p2, RrC14975_p1, RrC14987_p2, RrC14992_p1, RrC14_p15, RrC15012_p1, RrC1501_p4, RrC15031_p2, RrC15064_p1, RrC1507_p1, RrC1508_p1, RrC1508_p4, RrC150_p4, RrC150_p5, RrC15109_p1, RrC15145_p1, RrC15149_p1, RrC1514_p4,
RrC1516_p5, RrC1516_p6, RrC15175_p1, RrC15176_p1, RrC15207_p1, RrC1522_p1, RrC15235_p1, RrC1523_p2, RrC1525_p5, RrC1526_p3, RrC152_p8, RrC15303_p1, RrC15309_p2, RrC15312_p1, RrC1531_p6, RrC15328_p2, RrC15348_p1, RrC1534_p3, RrC1534_p4, RrC1535_p2, RrC1537_p1, RrC1539_p4, RrC1539_p5, RrC153_p2, RrC15402_p1,
RrC15407_p1, RrC15422_p1, RrC1543_p1, RrC1544_p5, RrC1544_p6, RrC15452_p2, RrC15458_p1, RrC1545_p1, RrC1545_p6, RrC15486_p1, RrC1548_p1, RrC1548_p5, RrC1548_p6, RrC1549_p2, RrC1549_p4, RrC154_p9, RrC15515_p1, RrC15518_p1, RrC15522_p1, RrC1553_p5, RrC15540_p1, RrC15545_p1, RrC15551_p2, RrC15555_p1, RrC1555_p5,
RrC15565_p1, RrC15576_p1, RrC15589_p1, RrC15590_p1, RrC15596_p1, RrC155_p2, RrC155_p3, RrC1560_p2, RrC15617_p1, RrC1561_p2, RrC15621_p2, RrC15626_p1, RrC15626_p2, RrC15637_p1, RrC15640_p1, RrC15646_p1, RrC15658_p1, RrC15661_p1, RrC15693_p1, RrC1569_p1, RrC1569_p2, RrC156_p15, RrC15700_p1, RrC1570_p1, RrC15720_p1,
RrC1572_p3, RrC15734_p1, RrC15742_p1, RrC15743_p1, RrC15748_p2, RrC1574_p3, RrC1575_p4, RrC15765_p2, RrC1576_p1, RrC1577_p6, RrC15786_p1, RrC1579_p2, RrC157_p1, RrC157_p14, RrC1580_p4, RrC1582_p1, RrC1583_p3, RrC1584_p3, RrC1585_p2, RrC15869_p2, RrC1586_p1, RrC158_p5, RrC158_p6, RrC15910_p1, RrC15917_p1,
RrC1592_p1, RrC15937_p1, RrC15939_p2, RrC15946_p2, RrC1594_p3, RrC159_p4, RrC159_p8, RrC15_p15, RrC15_p5, RrC15_p6, RrC16007_p1, RrC1605_p3, RrC1605_p5, RrC1606_p1, RrC1606_p3, RrC16071_p2, RrC16076_p1, RrC16090_p1, RrC1609_p2, RrC1609_p6, RrC16110_p1, RrC16114_p1, RrC16116_p2, RrC1612_p3, RrC16140_p1,
RrC16146_p1, RrC16148_p2, RrC16149_p1, RrC1615_p1, RrC16179_p1, RrC16181_p1, RrC16189_p1, RrC1618_p2, RrC16192_p1, RrC16194_p1, RrC16243_p1, RrC16246_p1, RrC16267_p1, RrC16286_p1, RrC16292_p1, RrC16301_p1, RrC16304_p2, RrC16312_p1, RrC16317_p1, RrC1633_p3, RrC1634_p4, RrC16356_p1, RrC1635_p2, RrC16381_p1, RrC16390_p1,
RrC163_p6, RrC16425_p2, RrC1642_p2, RrC1643_p2, RrC16451_p1, RrC16464_p1, RrC16478_p1, RrC1647_p2, RrC16490_p1, RrC16491_p2, RrC16497_p1, RrC164_p4, RrC164_p6, RrC164_p7, RrC1650_p3, RrC16521_p1, RrC16523_p1, RrC1652_p3, RrC1654_p3, RrC16566_p1, RrC16576_p1, RrC16578_p1, RrC1657_p3, RrC1659_p4, RrC165_p4,
RrC16604_p1, RrC1660_p1, RrC1660_p5, RrC1660_p6, RrC1660_p7, RrC16619_p2, RrC1661_p3, RrC16623_p2, RrC16647_p1, RrC1664_p3, RrC16657_p1, RrC16703_p1, RrC16705_p2, RrC1670_p3, RrC16729_p1, RrC16779_p1, RrC1678_p1, RrC1678_p2, RrC1678_p3, RrC16792_p2, RrC16806_p1, RrC16807_p1, RrC16808_p1, RrC1682_p6, RrC16844_p1,
RrC1686_p3, RrC16887_p1, RrC168_p2, RrC16910_p2, RrC16915_p1, RrC1691_p3, RrC1691_p5, RrC16977_p1, RrC1698_p4, RrC16992_p1, RrC16992_p2, RrC169_p10, RrC16_p9, RrC17005_p1, RrC17019_p1, RrC17048_p1, RrC1706_p1, RrC17074_p1, RrC1707_p2, RrC17082_p2, RrC17083_p1, RrC1709_p3, RrC170_p2, RrC1711_p2, RrC1712_p5,
RrC17136_p1, RrC17138_p2, RrC1717_p4, RrC1717_p5, RrC171_p6, RrC17216_p2, RrC1721_p2, RrC17244_p1, RrC17259_p3, RrC17280_p1, RrC17288_p1, RrC1728_p1, RrC1728_p2, RrC1729_p3, RrC172_p10, RrC17316_p1, RrC17325_p1, RrC17325_p2, RrC17356_p1, RrC1735_p1, RrC17364_p1, RrC17369_p1, RrC1737_p1, RrC1739_p5, RrC173_p12,
RrC173_p2, RrC173_p9, RrC1742_p7, RrC1743_p4, RrC1743_p6, RrC17444_p1, RrC1746_p1, RrC17472_p1, RrC17472_p2, RrC17487_p1, RrC174_p6, RrC174_p7, RrC174_p9, RrC17502_p1, RrC1750_p3, RrC17512_p2, RrC17513_p1, RrC17518_p2, RrC17519_p2, RrC17519_p3, RrC1755_p1, RrC1755_p5, RrC1756_p1, RrC1756_p2, RrC1757_p5,
RrC17582_p2, RrC1758_p5, RrC1758_p8, RrC17600_p1, RrC17603_p1, RrC17619_p1, RrC17653_p1, RrC17665_p1, RrC17675_p1, RrC17697_p1, RrC17697_p2, RrC1769_p1, RrC1770_p5, RrC17714_p2, RrC17717_p1, RrC17727_p1, RrC17743_p1, RrC17746_p1, RrC1775_p3, RrC1777_p4, RrC1778_p1, RrC1780_p1, RrC17834_p1, RrC17860_p1, RrC178_p9,
RrC17922_p1, RrC17934_p1, RrC17951_p1, RrC17951_p2, RrC1795_p1, RrC17964_p1, RrC1797_p1, RrC1798_p5, RrC179_p4, RrC17_p9, RrC18003_p1, RrC18008_p1, RrC1800_p2, RrC18015_p1, RrC1803_p1, RrC1804_p4, RrC18057_p2, RrC1806_p2, RrC18126_p1, RrC18135_p1, RrC1813_p1, RrC1815_p5, RrC1817_p1, RrC18181_p1, RrC1818_p2,
RrC1818_p3, RrC1819_p1, RrC181_p6, RrC18221_p1, RrC1822_p1, RrC1822_p2, RrC1822_p3, RrC1822_p4, RrC1822_p6, RrC1822_p7, RrC18239_p1, RrC1823_p2, RrC1824_p2, RrC18255_p2, RrC1826_p3, RrC18275_p1, RrC1827_p5, RrC1829_p6, RrC182_p4, RrC18309_p2, RrC18310_p1, RrC18312_p1, RrC18312_p2, RrC18327_p1, RrC18331_p1,
RrC1836_p6, RrC1838_p1, RrC183_p8, RrC1842_p3, RrC18458_p1, RrC1847_p2, RrC18497_p1, RrC184_p1, RrC18516_p1, RrC1852_p4, RrC1852_p7, RrC18537_p1, RrC18539_p1, RrC1853_p1, RrC1853_p7, RrC1853_p9, RrC1854_p4, RrC1855_p1, RrC1856_p1, RrC18597_p1, RrC1859_p4, RrC18607_p1, RrC18675_p1, RrC18690_p2, RrC186_p1,
RrC186_p4, RrC18701_p1, RrC1873_p3, RrC18743_p1, RrC18778_p1, RrC1878_p3, RrC18791_p1, RrC1879_p3, RrC187_p1, RrC187_p6, RrC18805_p1, RrC18806_p1, RrC1881_p4, RrC1883_p3, RrC18846_p1, RrC18846_p2, RrC1884_p6, RrC18858_p1, RrC18862_p1, RrC18864_p1, RrC18868_p1, RrC1886_p1, RrC18878_p1, RrC1887_p1, RrC1887_p4,
RrC188_p7, RrC188_p8, RrC18900_p1, RrC18904_p1, RrC18921_p1, RrC18931_p1, RrC1894_p2, RrC1894_p4, RrC18955_p1, RrC1895_p1, RrC1897_p3, RrC1897_p5, RrC18984_p1, RrC18984_p2, RrC18986_p1, RrC18_p2, RrC19007_p1, RrC1904_p5, RrC1905_p3, RrC19078_p2, RrC1909_p1, RrC190_p1, RrC1911_p5, RrC19120_p1, RrC19124_p1,
RrC19125_p1, RrC1912_p2, RrC1912_p3, RrC1913_p3, RrC1916_p1, RrC1919_p4, RrC191_p3, RrC19212_p1, RrC19212_p2, RrC19222_p1, RrC19227_p1, RrC19229_p1, RrC1922_p3, RrC1922_p4, RrC19234_p2, RrC19246_p2, RrC1924_p6, RrC19260_p2, RrC19260_p3, RrC192_p10, RrC192_p5, RrC192_p7, RrC19320_p1, RrC1933_p1, RrC1933_p3,
RrC19367_p1, RrC19386_p1, RrC19388_p1, RrC1938_p2, RrC19395_p1, RrC193_p2, RrC193_p8, RrC1940_p3, RrC19433_p1, RrC19434_p1, RrC19442_p1, RrC1946_p4, RrC1946_p5, RrC19474_p1, RrC19479_p1, RrC1947_p3, RrC19481_p1, RrC19508_p1, RrC1950_p2, RrC1951_p1, RrC19520_p1, RrC19520_p2, RrC19523_p1, RrC19533_p1, RrC1953_p3,
RrC1953_p4, RrC19555_p1, RrC1956_p6, RrC195_p3, RrC19606_p1, RrC1961_p4, RrC1962_p1, RrC19651_p1, RrC19662_p1, RrC19684_p1, RrC19687_p1, RrC196_p8, RrC1970_p3, RrC19732_p1, RrC19737_p2, RrC19747_p1, RrC1976_p2, RrC197_p8, RrC19805_p1, RrC19808_p1, RrC1980_p7, RrC1981_p2, RrC1981_p4, RrC1981_p5, RrC1984_p3,
RrC19851_p1, RrC19853_p1, RrC1987_p5, RrC198_p10, RrC198_p3, RrC198_p5, RrC198_p6, RrC198_p7, RrC19905_p1, RrC1990_p1, RrC19931_p1, RrC1993_p3, RrC19941_p2, RrC19991_p1, RrC199_p15, RrC199_p3, RrC199_p4, RrC199_p9, RrC19_p2, RrC19_p7, RrC1_p12, RrC1_p16, RrC1_p2, RrC20018_p1, RrC2001_p2,
RrC20029_p2, RrC2002_p4, RrC20030_p1, RrC2003_p3, RrC2003_p5, RrC2004_p2, RrC2008_p7, RrC20098_p1, RrC200_p7, RrC20104_p1, RrC2010_p2, RrC20112_p2, RrC20115_p2, RrC2011_p5, RrC2013_p3, RrC2013_p4, RrC2016_p1, RrC2021_p4, RrC20243_p1, RrC20249_p1, RrC2024_p1, RrC20250_p1, RrC202_p1, RrC202_p4, RrC20302_p1,
RrC20317_p1, RrC2031_p1, RrC2031_p2, RrC20339_p1, RrC2034_p2, RrC2036_p2, RrC20376_p1, RrC2041_p7, RrC2045_p4, RrC2048_p1, RrC20498_p1, RrC20502_p1, RrC20528_p1, RrC20531_p1, RrC20577_p1, RrC20579_p1, RrC20585_p1, RrC2058_p1, RrC2058_p3, RrC2063_p1, RrC2063_p3, RrC20661_p1, RrC2068_p3, RrC2068_p4, RrC20718_p1,
RrC20729_p1, RrC20745_p1, RrC2075_p3, RrC2076_p2, RrC20780_p1, RrC2083_p2, RrC20854_p1, RrC20866_p1, RrC2086_p3, RrC2088_p1, RrC20897_p1, RrC208_p5, RrC208_p7, RrC208_p8, RrC20908_p1, RrC2090_p1, RrC2090_p5, RrC2092_p5, RrC20939_p1, RrC2093_p1, RrC2093_p2, RrC2093_p3, RrC2093_p4, RrC2095_p5, RrC20969_p1,
RrC2096_p3, RrC2096_p4, RrC2097_p2, RrC2098_p3, RrC2099_p5, RrC209_p4, RrC20_p6, RrC21008_p1, RrC2100_p1, RrC2100_p4, RrC21013_p1, RrC2102_p4, RrC2104_p3, RrC2104_p4, RrC21076_p1, RrC2107_p9, RrC2108_p2, RrC2108_p4, RrC2108_p5, RrC210_p10, RrC210_p12, RrC210_p8, RrC210_p9, RrC2110_p3, RrC21122_p1,
RrC2113_p3, RrC2116_p2, RrC2117_p2, RrC2117_p3, RrC2117_p7, RrC2118_p3, RrC21195_p1, RrC2121_p2, RrC21220_p1, RrC21221_p1, RrC21224_p2, RrC2123_p2, RrC2124_p3, RrC21254_p1, RrC21263_p1, RrC2126_p3, RrC21272_p1, RrC21279_p1, RrC21295_p1, RrC2129_p3, RrC21301_p2, RrC21317_p1, RrC21319_p1, RrC2131_p1, RrC2131_p2,
RrC2132_p3, RrC2132_p4, RrC21342_p1, RrC21372_p1, RrC21383_p1, RrC213_p3, RrC213_p4, RrC213_p9, RrC2141_p3, RrC2144_p1, RrC2144_p2, RrC2146_p1, RrC2146_p4, RrC2146_p5, RrC2149_p1, RrC214_p5, RrC214_p6, RrC21502_p1, RrC2150_p1, RrC21540_p1, RrC21557_p1, RrC21561_p1, RrC21561_p2, RrC2157_p3, RrC21582_p1,
RrC215_p1, RrC215_p4, RrC21618_p1, RrC2161_p2, RrC21645_p1, RrC21647_p1, RrC21660_p1, RrC21691_p1, RrC21704_p1, RrC2170_p1, RrC2172_p3, RrC2174_p2, RrC21753_p1, RrC21758_p1, RrC21760_p1, RrC21783_p1, RrC2181_p6, RrC21836_p1, RrC2183_p1, RrC2184_p1, RrC21883_p1, RrC21894_p1, RrC21897_p1, RrC2190_p4, RrC21935_p1,
RrC2193_p2, RrC21948_p1, RrC2196_p2, RrC21973_p1, RrC21986_p1, RrC2199_p1, RrC219_p2, RrC21_p10, RrC22009_p1, RrC2203_p2, RrC22041_p1, RrC2205_p5, RrC22060_p2, RrC22067_p1, RrC22069_p1, RrC2206_p1, RrC22126_p1, RrC2213_p2, RrC2215_p3, RrC2218_p3, RrC2220_p1, RrC2222_p3, RrC2222_p4, RrC22251_p1, RrC2226_p1,
RrC2227_p1, RrC22289_p2, RrC22292_p1, RrC2233_p3, RrC2234_p3, RrC22355_p1, RrC2236_p1, RrC2236_p2, RrC2237_p1, RrC2237_p4, RrC22380_p1, RrC223_p1, RrC2244_p2, RrC2247_p1, RrC22486_p1, RrC2249_p3, RrC22509_p1, RrC2253_p2, RrC2254_p2, RrC22568_p1, RrC2258_p2, RrC2259_p1, RrC2259_p5, RrC225_p8, RrC2260_p4,
RrC22642_p1, RrC2264_p2, RrC22675_p2, RrC2267_p4, RrC2269_p2, RrC2269_p5, RrC2271_p3, RrC2273_p1, RrC22745_p1, RrC22770_p1, RrC2277_p1, RrC22785_p1, RrC2279_p4, RrC227_p3, RrC2282_p4, RrC22846_p1, RrC2287_p1, RrC2287_p4, RrC2288_p2, RrC22913_p1, RrC22927_p1, RrC2292_p3, RrC2292_p5, RrC2293_p3, RrC2294_p1,
RrC2295_p3, RrC2296_p1, RrC22989_p1, RrC2298_p1, RrC2299_p1, RrC229_p5, RrC2300_p4, RrC2301_p3, RrC23035_p1, RrC2306_p1, RrC23075_p1, RrC2307_p1, RrC2307_p2, RrC23081_p1, RrC230_p1, RrC23107_p1, RrC23120_p1, RrC23141_p1, RrC2316_p3, RrC23189_p1, RrC23190_p1, RrC23220_p1, RrC23267_p1, RrC23298_p1, RrC2332_p3,
RrC2332_p4, RrC2333_p3, RrC2334_p3, RrC2335_p3, RrC23368_p1, RrC23392_p1, RrC233_p2, RrC233_p4, RrC23405_p1, RrC2341_p2, RrC2341_p3, RrC234_p2, RrC23516_p1, RrC2353_p2, RrC2354_p2, RrC23550_p1, RrC23567_p1, RrC2356_p2, RrC23600_p1, RrC23610_p1, RrC23642_p1, RrC2364_p2, RrC2364_p3, RrC23650_p1, RrC2365_p2,
RrC2371_p2, RrC23732_p1, RrC23733_p1, RrC2373_p3, RrC23748_p1, RrC23761_p1, RrC23764_p1, RrC23776_p1, RrC2378_p4, RrC23820_p1, RrC2386_p1, RrC2389_p1, RrC23904_p1, RrC23906_p1, RrC2390_p4, RrC23925_p1, RrC23940_p1, RrC2395_p4, RrC2397_p4, RrC2403_p1, RrC2403_p3, RrC2403_p4, RrC2403_p5, RrC2404_p2, RrC24059_p1,
RrC24061_p1, RrC24124_p1, RrC2412_p3, RrC2413_p3, RrC2413_p4, RrC24145_p1, RrC24234_p1, RrC2426_p1, RrC2430_p2, RrC2432_p1, RrC2432_p3, RrC24330_p1, RrC24333_p1, RrC2433_p3, RrC24347_p1, RrC24357_p1, RrC24360_p1, RrC24376_p1, RrC243_p1, RrC2440_p2, RrC24434_p1, RrC2445_p5, RrC2447_p1, RrC24489_p1, RrC244_p2,
RrC244_p4, RrC2451_p6, RrC24521_p1, RrC2452_p4, RrC24569_p1, RrC2458_p3, RrC2458_p4, RrC2458_p6, RrC2459_p1, RrC245_p5, RrC2461_p3, RrC2461_p4, RrC24686_p1, RrC246_p2, RrC246_p4, RrC24707_p1, RrC2470_p4, RrC24749_p1, RrC2477_p4, RrC2479_p2, RrC247_p8, RrC2481_p3, RrC24825_p1, RrC2482_p3, RrC2482_p4,
RrC24836_p1, RrC24893_p1, RrC2492_p1, RrC24970_p1, RrC249_p2, RrC249_p6, RrC2504_p2, RrC25068_p1, RrC2506_p1, RrC2506_p6, RrC250_p3, RrC250_p4, RrC250_p6, RrC2512_p1, RrC251_p2, RrC2520_p3, RrC25231_p1, RrC2524_p1, RrC25279_p1, RrC25356_p1, RrC2535_p3, RrC25365_p1, RrC2536_p2, RrC2537_p4, RrC2538_p2,
RrC2539_p3, RrC2539_p4, RrC2542_p3, RrC2544_p2, RrC2545_p3, RrC25463_p1, RrC2546_p4, RrC2548_p3, RrC25493_p1, RrC2550_p2, RrC25516_p1, RrC25521_p1, RrC25533_p1, RrC2553_p2, RrC25550_p1, RrC25567_p1, RrC2556_p2, RrC25591_p1, RrC25594_p1, RrC25625_p1, RrC2562_p2, RrC25633_p1, RrC2566_p3, RrC2567_p3, RrC25730_p1,
RrC25741_p1, RrC2574_p1, RrC2575_p1, RrC25768_p1, RrC25792_p1, RrC2579_p2, RrC257_p1, RrC257_p5, RrC2582_p2, RrC2584_p2, RrC2589_p2, RrC2589_p4, RrC2589_p5, RrC25908_p1, RrC2591_p1, RrC25927_p1, RrC2592_p1, RrC25931_p1, RrC2593_p3, RrC25994_p2, RrC259_p4, RrC25_p1, RrC25_p4, RrC2600_p6, RrC2603_p3,
RrC2604_p3, RrC2606_p2, RrC2608_p2, RrC26091_p1, RrC2609_p2, RrC26108_p1, RrC2612_p1, RrC2612_p4, RrC26138_p1, RrC2613_p1, RrC2613_p4, RrC2615_p1, RrC261_p4, RrC26209_p1, RrC2620_p3, RrC26219_p1, RrC2625_p5, RrC2626_p5, RrC26286_p1, RrC26309_p1, RrC2630_p3, RrC26324_p1, RrC2632_p3, RrC26344_p1, RrC26360_p1,
RrC2636_p5, RrC26376_p1, RrC2640_p2, RrC2644_p2, RrC2647_p2, RrC2647_p3, RrC26490_p1, RrC2650_p4, RrC2651_p1, RrC2652_p1, RrC26591_p1, RrC265_p1, RrC26613_p1, RrC2661_p1, RrC2663_p5, RrC26641_p1, RrC26685_p2, RrC2668_p2, RrC2668_p3, RrC2669_p3, RrC266_p3, RrC2673_p2, RrC26860_p1, RrC26883_p1, RrC2688_p1,
RrC26897_p1, RrC2691_p1, RrC2691_p2, RrC26934_p1, RrC2694_p2, RrC2695_p2, RrC2697_p3, RrC26_p3, RrC27015_p1, RrC27015_p2, RrC2705_p2, RrC2707_p1, RrC27111_p1, RrC2713_p5, RrC2713_p6, RrC2715_p2, RrC2719_p5, RrC271_p2, RrC27218_p1, RrC2721_p4, RrC2727_p2, RrC2729_p2, RrC2729_p3, RrC272_p10, RrC272_p2,
RrC272_p6, RrC27312_p1, RrC27328_p1, RrC2738_p1, RrC273_p4, RrC2746_p2, RrC27577_p1, RrC2759_p2, RrC2759_p3, RrC275_p1, RrC27608_p1, RrC27623_p1, RrC27638_p1, RrC27675_p1, RrC27713_p1, RrC27727_p1, RrC27730_p1, RrC27732_p1, RrC2773_p3, RrC2776_p1, RrC2779_p1, RrC2779_p2, RrC277_p4, RrC27801_p1, RrC2785_p1,
RrC2786_p1, RrC2786_p3, RrC2790_p1, RrC2791_p4, RrC2793_p1, RrC2793_p2, RrC27941_p1, RrC27968_p1, RrC2797_p5, RrC279_p4, RrC279_p5, RrC279_p6, RrC27_p2, RrC2800_p2, RrC28020_p1, RrC28046_p1, RrC28167_p1, RrC2816_p1, RrC2816_p2, RrC28179_p1, RrC2818_p2, RrC28194_p1, RrC281_p2, RrC281_p6, RrC281_p8,
RrC281_p9, RrC28205_p1, RrC2822_p3, RrC2823_p3, RrC2823_p4, RrC2825_p1, RrC28266_p2, RrC2829_p3, RrC2832_p1, RrC2832_p2, RrC28388_p1, RrC283_p10, RrC283_p5, RrC283_p7, RrC283_p8, RrC283_p9, RrC2843_p2, RrC2848_p3, RrC2848_p4, RrC284_p3, RrC28507_p1, RrC28543_p1, RrC28545_p1, RrC2854_p4, RrC2858_p2,
RrC2859_p2, RrC28604_p1, RrC2861_p1, RrC28623_p1, RrC2862_p2, RrC2864_p2, RrC28651_p1, RrC28669_p1, RrC28672_p1, RrC286_p8, RrC286_p9, RrC28704_p1, RrC2870_p1, RrC2871_p1, RrC2871_p2, RrC28757_p2, RrC28768_p1, RrC2877_p1, RrC2881_p1, RrC28848_p1, RrC2884_p5, RrC2893_p3, RrC28968_p1, RrC28988_p1, RrC2899_p4,
RrC289_p1, RrC289_p6, RrC289_p7, RrC29018_p1, RrC2902_p3, RrC2903_p1, RrC2904_p1, RrC29053_p1, RrC2906_p4, RrC29074_p1, RrC2907_p1, RrC2908_p3, RrC290_p7, RrC2912_p1, RrC29151_p1, RrC2920_p1, RrC2921_p1, RrC29242_p1, RrC29256_p2, RrC2926_p1, RrC29285_p1, RrC292_p10, RrC292_p5, RrC2930_p4, RrC29351_p1,
RrC2935_p3, RrC2935_p4, RrC2935_p5, RrC29360_p1, RrC2937_p4, RrC29391_p1, RrC2944_p1, RrC2944_p2, RrC2944_p3, RrC2944_p4, RrC2945_p3, RrC2946_p1, RrC294_p1, RrC29508_p1, RrC29517_p1, RrC2952_p1, RrC2956_p2, RrC2959_p3, RrC295_p10, RrC295_p5, RrC295_p7, RrC295_p8, RrC29602_p1, RrC2962_p1, RrC2964_p2,
RrC2964_p3, RrC296_p4, RrC2971_p4, RrC2972_p4, RrC2973_p2, RrC2973_p3, RrC2973_p4, RrC2979_p2, RrC29837_p1, RrC2984_p1, RrC29861_p1, RrC29894_p1, RrC2989_p1, RrC2990_p3, RrC2991_p3, RrC29922_p1, RrC2993_p2, RrC29972_p1, RrC29997_p1, RrC299_p4, RrC29_p12, RrC29_p2, RrC2_p12, RrC30030_p1, RrC30097_p1

Regulon: RrC12153_p1 targets
